Propanoate degradation in Aquiluna borgnonia

Class: Organic acid metabolism. Proteins placed by automatic annotation (unreviewed entries).

Member: aconitate hydratase (EC 4.2.1.3). Genes: acnA (HRU87_03350, A0A7D4UDB3)
  citrate = D-threo-isocitrate [RHEA:10336]
Member: methylisocitrate lyase (EC 4.1.3.30). Genes: prpB (HRU87_06665, A0A7D4QCA1)
  (2S,3R)-3-hydroxybutane-1,2,3-tricarboxylate = pyruvate + succinate [RHEA:16809]
Member: 3-isopropylmalate dehydratase (EC 4.2.1.33). Genes: leuC (HRU87_05105, A0A7D4TUL1)
  (2R,3S)-3-isopropylmalate = (2S)-2-isopropylmalate [RHEA:32287]
